Purine nucleoside salvage in Nocardiopsis dassonvillei subsp. dassonvillei DSM 43111

Class: Purine metabolism. Proteins placed by automatic annotation (unreviewed entries).

Member: purine-nucleoside phosphorylase (EC 2.4.2.1). Genes: Ndas_3246 (D7B2W2), Ndas_3952 (D7B6R2)
  a purine 2'-deoxy-D-ribonucleoside + phosphate = a purine nucleobase + 2-deoxy-alpha-D-ribose 1-phosphate [RHEA:36431]
